EMBL GEMs Mycoplasma agalactiae PG2: Oxidative Phosphorylation
Organism: Mycoplasma agalactiae PG2
3 reactions and 2 genes.
The model file names no subsystems; reactions are grouped by the subsystem or pathway that their identifiers have in BiGG, VMH, KEGG or MetaCyc, so a group may be only a fragment of its pathway.

1. Cytochrome oxidase bo3 (ubiquinol-8: 4 protons) (periplasm) (CYTBO3_4pp)
   4 H+ [cytosol] + 0.5 O2 [cytosol] + Ubiquinol-8 [cytosol] → H2O [cytosol] + Ubiquinone-8 [cytosol] + 4 H+ [periplasm]

2. D-lactate dehydrogenase (LDH_D2)
   D-Lactate + Ubiquinone-8 → Pyruvate + Ubiquinol-8  (cytosol)

3. Thioredoxin reductase (NADPH) (TRDR), EC 1.8.1.9
   H+ + Nicotinamide adenine dinucleotide phosphate - reduced + Oxidized thioredoxin → Nicotinamide adenine dinucleotide phosphate + Reduced thioredoxin  (cytosol)
   Genes: MAG_RS00485 [WP_011949272_1] or MAG_RS03780 [WP_011949890_1]